Carbohydrate-active enzymes of one genome, by CAZy family (locus or protein name [GenBank protein]).
Glycoside Hydrolases (GH) in 4 proteins; GlycosylTransferases (GT) in 27 proteins; Carbohydrate Esterases (CE) in 1 proteins; Carbohydrate-Binding Modules (CBM) in 2 proteins

GH23
  B10973_06880 [BEK14044.1]
GH23+CBM50
  B10973_06230 [BEK13979.1]
GHnc
  B10973_00560 [BEK13412.1]
  B10973_00140 [BEK13370.1]
GT2
  B10973_11550 [BEK14511.1]
  B10973_02960 [BEK13652.1]
  B10973_11520 (WlaN) [BEK14508.1]
  B10973_11370 [BEK14493.1]
  B10973_03120 [BEK13668.1]
  B10973_11570 [BEK14513.1]
GT2+GT2
  B10973_11580 [BEK14514.1]
GT4
  B10973_11670 (PglA) [BEK14523.1]
  B10973_11640 (PglH) [BEK14520.1]
  B10973_11650 (PglJ) [BEK14521.1]
GT9
  B10973_11600 (WaaC) [BEK14516.1]
  B10973_11360 (WaaF) [BEK14492.1]
GT19
  B10973_12780 (LpxB) [BEK14634.1]
GT28
  B10973_07170 (MurG) [BEK14073.1]
GT30
  B10973_09050 (WaaA) [BEK14261.1]
GT32
  B10973_11560 [BEK14512.1]
GT51
  B10973_13910 (PbpC) [BEK14747.1]
  B10973_09790 [BEK14335.1]
GT66
  B10973_11660 (PglB) [BEK14522.1]
GT82
  B10973_11540 (fragment) [BEK14510.1]
  B10973_11530 (fragment) [BEK14509.1]
GT107+GT107
  B10973_03130 [BEK13669.1]
GT119
  B10973_05640 (FtsW) [BEK13920.1]
  B10973_05770 [BEK13933.1]
GTnc
  B10973_03110 (fragment) [BEK13667.1]
  B10973_12230 (PseG) [BEK14579.1]
  B10973_06110 [BEK13967.1]
CE11
  B10973_02160 (LpxC) [BEK13572.1]
CBM47
  B10973_02970 [BEK13653.1]

Name of this entry: Campylobacter lari BCH-10973.